Organism: Quercus suber
Source: CorkoakCyc enzyme list, placed on PMN pathways by enzyme name (computationally predicted pathway/genome database)

Steps:
1. UDP-α-D-glucuronate => UDP-α-D-galacturonate (EC 5.1.3.6)
   enzyme: UDP-glucuronate 4-epimerase, encoded by LOC112007574, LOC112026716, LOC112027602, LOC111997681, LOC112033408, LOC112012110

Genes (6): LOC112007574, LOC112026716, LOC112027602, LOC111997681, LOC112033408, LOC112012110

This is the pathway UDP-α-D-galacturonate biosynthesis I (from UDP-D-glucuronate)

Identifier: PWY-4861
Synonyms: UDP-galacturonic acid biosynthesis; UDP-GalA biosynthesis; UDP-D-galacturonate biosynthesis I (from UDP-D-glucuronate)
Pathway class: UDP-sugar Biosynthesis
Part of: UDP-sugars interconversion
Evidence in the reference record: computational

Summary (from the reference record of this pathway):
General Information: Galacturonate (GalA) is a major sugar residue of plant polysaccharides and a minor component of some plant arabinogalactan proteins [PMID 8727785]. GalA is also found in various cell-surface polysaccharides of different Gram-negative and Gram-positive bacteria (for review, see [PMID 15563616]). The incorporation of GalA into those polysaccharides is performed by transfer of the GalA residue from its activated nucleotide-sugar form: UDP-α-D-galacturonate (UDP-GalA). This nucleotide sugar is formed through the conversion of UDP-α-D-glucuronate (UDP-GlcA) to UDP-GalA by a nucleotide-sugar 4-epimerase. For some plants, the UDP-α-D-glucuronate biosynthesis (from myo-inositol) leading to the formation of UDP-GlcA from myo-inositol was shown to be a major source of UDP-GalA. However, myo-inositol is not always a quantitatively important source of carbon for cell wall uronide and pentose units.
